Organism: Embleya scabrispora. Proteins placed by automatic annotation (unreviewed entries).

Member: phosphoenolpyruvate guanylyltransferase (EC 2.7.7.105). Genes: fbiD (B4N89_08425, A0A1T3P750)
  phosphoenolpyruvate + GTP + H(+) = enolpyruvoyl-2-diphospho-5'-guanosine + diphosphate [RHEA:30519]

Pathway: coenzyme F420 biosynthesis (cofactor biosynthesis) in Embleya scabrispora.
